# Redox homeostasis > ascorbate-based redox regulation > dehydroascorbate reductase (DHAR)

Organism: Lonicera japonica
Source: MapMan bin assignment (PLAZA 5.0)

Genes assigned to this bin (3):
- Lj8A90G50
- Lj4A264T56
- Lj1A931T51

Identifier: 10.5.3
Parent bin: Redox homeostasis > ascorbate-based redox regulation
